A KEGG organism pathway
Organism: Ruania suaedae (Prokaryotes > Bacteria > Actinomycetota > Ruania)
Derived from the reference map by orthology, which does not show that the pathway is active here.

[Reaction sequence 1]
1. D-Glyceraldehyde 3-phosphate + Pyruvate <=> 1-Deoxy-D-xylulose 5-phosphate. Pyruvate + D-Glyceraldehyde 3-phosphate <=> 1-Deoxy-D-xylulose 5-phosphate + CO2 (R05636, EC 2.2.1.7). Catalysed by 1-deoxy-D-xylulose-5-phosphate synthase: dxs (LQF12_08660).
2. 1-Deoxy-D-xylulose 5-phosphate => 2-C-Methyl-D-erythritol 4-phosphate. 2-C-Methyl-D-erythritol 4-phosphate + NADP+ <=> 1-Deoxy-D-xylulose 5-phosphate + NADPH + H+ (R05688, EC 1.1.1.267). Catalysed by 1-deoxy-D-xylulose-5-phosphate reductoisomerase: dxr (LQF12_06175).
3. 2-C-Methyl-D-erythritol 4-phosphate => 4-(Cytidine 5'-diphospho)-2-C-methyl-D-erythritol. 2-C-Methyl-D-erythritol 4-phosphate + CTP <=> 4-(Cytidine 5'-diphospho)-2-C-methyl-D-erythritol + Diphosphate (R05633, EC 2.7.7.60). Catalysed by 2-C-methyl-D-erythritol 4-phosphate cytidylyltransferase: ispD (LQF12_02605).
4. 4-(Cytidine 5'-diphospho)-2-C-methyl-D-erythritol => 2-Phospho-4-(cytidine 5'-diphospho)-2-C-methyl-D-erythritol. 4-(Cytidine 5'-diphospho)-2-C-methyl-D-erythritol + ATP <=> 2-Phospho-4-(cytidine 5'-diphospho)-2-C-methyl-D-erythritol + ADP (R05634, EC 2.7.1.148). Catalysed by 4-diphosphocytidyl-2-C-methyl-D-erythritol kinase: LQF12_04110.
5. 2-Phospho-4-(cytidine 5'-diphospho)-2-C-methyl-D-erythritol => 2-C-Methyl-D-erythritol 2,4-cyclodiphosphate. 2-Phospho-4-(cytidine 5'-diphospho)-2-C-methyl-D-erythritol <=> 2-C-Methyl-D-erythritol 2,4-cyclodiphosphate + CMP (R05637, EC 4.6.1.12). Catalysed by 2-C-methyl-D-erythritol 2,4-cyclodiphosphate synthase: ispF (LQF12_02610).
6. 2-C-Methyl-D-erythritol 2,4-cyclodiphosphate => 1-Hydroxy-2-methyl-2-butenyl 4-diphosphate. 2-C-Methyl-D-erythritol 2,4-cyclodiphosphate + 2 Reduced ferredoxin <=> 1-Hydroxy-2-methyl-2-butenyl 4-diphosphate + H2O + 2 Oxidized ferredoxin (R08689, EC 1.17.7.1). Catalysed by (E)-4-hydroxy-3-methylbut-2-enyl-diphosphate synthase: ispG (LQF12_06185). Alternatively: 1-Hydroxy-2-methyl-2-butenyl 4-diphosphate + H2O + Oxidized flavodoxin <=> 2-C-Methyl-D-erythritol 2,4-cyclodiphosphate + Reduced flavodoxin (R10859, EC 1.17.7.3). Catalysed by (E)-4-hydroxy-3-methylbut-2-enyl-diphosphate synthase: ispG.
7. 1-Hydroxy-2-methyl-2-butenyl 4-diphosphate => Isopentenyl diphosphate. 1-Hydroxy-2-methyl-2-butenyl 4-diphosphate + 2 Reduced ferredoxin + 2 H+ <=> Isopentenyl diphosphate + 2 Oxidized ferredoxin + H2O (R05884, EC 1.17.7.4). Catalysed by 4-hydroxy-3-methylbut-2-en-1-yl diphosphate reductase: LQF12_12500.
8. Isopentenyl diphosphate <=> Dimethylallyl diphosphate (R01123, EC 5.3.3.2). Catalysed by isopentenyl-diphosphate Delta-isomerase: idi (LQF12_01345).

[Reaction sequence 2]
1. Dimethylallyl diphosphate + Isopentenyl diphosphate => Geranyl diphosphate. Dimethylallyl diphosphate + Isopentenyl diphosphate <=> Diphosphate + Geranyl diphosphate (R01658, EC 2.5.1.1). Catalysed by geranylgeranyl diphosphate synthase, type I: LQF12_08805; geranylgeranyl diphosphate synthase, type II: LQF12_01340.
2. Geranyl diphosphate + Isopentenyl diphosphate => trans,trans-Farnesyl diphosphate. Geranyl diphosphate + Isopentenyl diphosphate <=> Diphosphate + trans,trans-Farnesyl diphosphate (R02003, EC 2.5.1.10). Catalysed by geranylgeranyl diphosphate synthase, type I: LQF12_08805; geranylgeranyl diphosphate synthase, type II: LQF12_01340.
3. trans,trans-Farnesyl diphosphate + Isopentenyl diphosphate => Geranylgeranyl diphosphate. trans,trans-Farnesyl diphosphate + Isopentenyl diphosphate <=> Diphosphate + Geranylgeranyl diphosphate (R02061, EC 2.5.1.29). Catalysed by geranylgeranyl diphosphate synthase, type I: LQF12_08805; geranylgeranyl diphosphate synthase, type II: LQF12_01340.

[Further reactions]
* Acetyl-CoA <=> Acetoacetyl-CoA. 2 Acetyl-CoA <=> CoA + Acetoacetyl-CoA (R00238, EC 2.3.1.9). Catalysed by acetyl-CoA C-acetyltransferase: LQF12_14400.
* Geranyl diphosphate + Isopentenyl diphosphate => 2-cis,6-trans-Farnesyl diphosphate. Geranyl diphosphate + Isopentenyl diphosphate <=> 2-cis,6-trans-Farnesyl diphosphate + Diphosphate (R08528, EC 2.5.1.68). Catalysed by short-chain Z-isoprenyl diphosphate synthase: LQF12_12540.
* 1-Hydroxy-2-methyl-2-butenyl 4-diphosphate => Dimethylallyl diphosphate. Dimethylallyl diphosphate + 2 Oxidized ferredoxin + H2O <=> 1-Hydroxy-2-methyl-2-butenyl 4-diphosphate + 2 Reduced ferredoxin + 2 H+ (R08210, EC 1.17.7.4). Catalysed by 4-hydroxy-3-methylbut-2-en-1-yl diphosphate reductase: LQF12_12500.
* trans,trans-Farnesyl diphosphate => di-trans,poly-cis-Undecaprenyl diphosphate. trans,trans-Farnesyl diphosphate + 8 Isopentenyl diphosphate <=> di-trans,poly-cis-Undecaprenyl diphosphate + 8 Diphosphate (R06447, EC 2.5.1.31). Catalysed by undecaprenyl diphosphate synthase: LQF12_09355.

This pathway is Terpenoid backbone biosynthesis - Ruania suaedae.
KEGG pathway rsua00900
Class: Metabolism > Metabolism of terpenoids and polyketides

[Modules complete in this genome]
* C10-C20 isoprenoid biosynthesis, bacteria (M00364)
* C10-C20 isoprenoid biosynthesis, archaea (M00365)
* C5 isoprenoid biosynthesis, non-mevalonate pathway (M00096)
